# Cell wall organisation > cutin and suberin > cutin polyester biosynthesis > cutin synthase (DCR)

Organism: Aegilops tauschii
Source: MapMan bin assignment (PLAZA 5.0)

Genes assigned to this bin (1):
- AET1Gv20818100

Identifier: 21.9.5.3
Parent bin: Cell wall organisation > cutin and suberin > cutin polyester biosynthesis
